A KEGG organism pathway
Organism: Dickeya aquatica (Prokaryotes > Bacteria > Enterobacteria > Dickeya)
The steps and any description are KEGG's general ones. This genome's genes are matched to them by orthology.

[Reaction sequence 1]
1. D-Galactose <=> alpha-D-Galactose (R10619, EC 5.1.3.3). Catalysed by aldose 1-epimerase: galM (DAQ1742_02952).
2. alpha-D-Galactose => alpha-D-Galactose 1-phosphate. ATP + alpha-D-Galactose <=> ADP + alpha-D-Galactose 1-phosphate (R01092, EC 2.7.1.6). Catalysed by galactokinase: galK (DAQ1742_02951).
3. alpha-D-Galactose 1-phosphate + UDP-glucose <=> UDP-alpha-D-galactose + D-Glucose 1-phosphate. UDP-glucose + alpha-D-Galactose 1-phosphate <=> D-Glucose 1-phosphate + UDP-alpha-D-galactose (R00955, EC 2.7.7.12). Catalysed by UDPglucose--hexose-1-phosphate uridylyltransferase: galT (DAQ1742_02950).
4. UDP-alpha-D-galactose <=> UDP-glucose. UDP-glucose <=> UDP-alpha-D-galactose (R00291, EC 5.1.3.2). Catalysed by UDP-glucose 4-epimerase: galE (DAQ1742_02949), DAQ1742_00761.

[Further reactions]
- D-Tagatose 6-phosphate <=> D-Tagatose 1,6-bisphosphate. D-Tagatose 6-phosphate + ATP <=> D-Tagatose 1,6-bisphosphate + ADP (R03236, EC 2.7.1.11). Catalysed by 6-phosphofructokinase 1: pfkA (DAQ1742_00166).
- D-Tagatose 1,6-bisphosphate <=> Glycerone phosphate + D-Glyceraldehyde 3-phosphate (R01069, EC 4.1.2.40). Catalysed by tagatose 1,6-diphosphate aldolase GatY/KbaY: gatY (DAQ1742_00326); D-tagatose-1,6-bisphosphate aldolase subunit GatZ/KbaZ: agaZ (DAQ1742_00322).
- D-Tagatose 6-phosphate <=> D-Tagatose 1,6-bisphosphate. CTP + D-Tagatose 6-phosphate <=> CDP + D-Tagatose 1,6-bisphosphate (R03237, EC 2.7.1.11). Catalysed by 6-phosphofructokinase 1: pfkA.
- D-Tagatose 6-phosphate <=> D-Tagatose 1,6-bisphosphate. UTP + D-Tagatose 6-phosphate <=> UDP + D-Tagatose 1,6-bisphosphate (R03238, EC 2.7.1.11). Catalysed by 6-phosphofructokinase 1: pfkA.
- D-Tagatose 6-phosphate <=> D-Tagatose 1,6-bisphosphate. ITP + D-Tagatose 6-phosphate <=> IDP + D-Tagatose 1,6-bisphosphate (R03239, EC 2.7.1.11). Catalysed by 6-phosphofructokinase 1: pfkA.
- Lactose => alpha-D-Glucose + D-Galactose. Lactose + H2O <=> alpha-D-Glucose + D-Galactose (R01678, EC 3.2.1.23). Catalysed by beta-galactosidase: lacZ (DAQ1742_01467).
- alpha-D-Glucose <=> alpha-D-Glucose 6-phosphate. ATP + alpha-D-Glucose <=> ADP + alpha-D-Glucose 6-phosphate (R01786, EC 2.7.1.2). Catalysed by glucokinase: glk (DAQ1742_04414).
- Galactan => D-Galactose. Galactan + H2O <=> D-Galactose + Galactan (R01105, EC 3.2.1.23). Catalysed by beta-galactosidase: lacZ; beta-galactosidase: ganB (DAQ1742_01191).
- alpha-D-Galactosyl-(1->3)-1D-myo-inositol <=> D-Galactose + myo-Inositol. alpha-D-Galactosyl-(1->3)-1D-myo-inositol + H2O <=> myo-Inositol + D-Galactose (R01194, EC 3.2.1.22). Catalysed by alpha-galactosidase: rafA (DAQ1742_01543).
- Raffinose => Sucrose. Raffinose + H2O <=> D-Galactose + Sucrose (R01103, EC 3.2.1.22). Catalysed by alpha-galactosidase: rafA.
- Sucrose => D-Glucose + D-Fructose. Sucrose + H2O <=> D-Fructose + D-Glucose (R00801, EC 3.2.1.20, 3.2.1.26). Catalysed by alpha-glucosidase: lfaA (DAQ1742_02817); beta-fructofuranosidase: scrB (DAQ1742_00439).
- Raffinose => Melibiose. Raffinose + H2O <=> Melibiose + D-Fructose (R02410, EC 3.2.1.26). Catalysed by beta-fructofuranosidase: scrB.
- Melibiose => D-Galactose + D-Glucose. Melibiose + H2O <=> D-Galactose + D-Glucose (R01101, EC 3.2.1.22). Catalysed by alpha-galactosidase: rafA.
- Stachyose => D-Galactose + Raffinose. Stachyose + H2O <=> Raffinose + D-Galactose (R03634, EC 3.2.1.22). Catalysed by alpha-galactosidase: rafA.
- Stachyose => D-Gal alpha 1->6D-Gal alpha 1->6D-Glucose. Stachyose + H2O <=> D-Gal alpha 1->6D-Gal alpha 1->6D-Glucose + D-Fructose (R03635, EC 3.2.1.26). Catalysed by beta-fructofuranosidase: scrB.
- D-Gal alpha 1->6D-Gal alpha 1->6D-Glucose => Melibiose + D-Galactose. D-Gal alpha 1->6D-Gal alpha 1->6D-Glucose + H2O <=> D-Galactose + Melibiose (R05549, EC 3.2.1.22). Catalysed by alpha-galactosidase: rafA.
- D-Glucose 1-phosphate <=> UDP-glucose. UTP + D-Glucose 1-phosphate <=> Diphosphate + UDP-glucose (R00289, EC 2.7.7.9). Catalysed by UTP--glucose-1-phosphate uridylyltransferase: galF (DAQ1742_02928), galU (DAQ1742_02258).
- D-Glucose 1-phosphate <=> alpha-D-Glucose 6-phosphate (R00959, EC 5.4.2.2). Catalysed by phosphoglucomutase: pgm (DAQ1742_03005).
- 3-beta-D-Galactosyl-sn-glycerol <=> Glycerol + D-Galactose. 3-beta-D-Galactosyl-sn-glycerol + H2O <=> D-Galactose + Glycerol (R01104, EC 3.2.1.22). Catalysed by alpha-galactosidase: rafA.
- Epimelibiose <=> D-Mannose + D-Galactose. Epimelibiose + H2O <=> D-Mannose + D-Galactose (R01329, EC 3.2.1.22). Catalysed by alpha-galactosidase: rafA.
- Melibiitol <=> D-Sorbitol + D-Galactose. Melibiitol + H2O <=> D-Sorbitol + D-Galactose (R02926, EC 3.2.1.22). Catalysed by alpha-galactosidase: rafA.
- N-Acetyl-D-galactosamine => N-Acetyl-D-galactosamine 6-phosphate. N-Acetyl-D-galactosamine + Protein N(pi)-phospho-L-histidine <=> N-Acetyl-D-galactosamine 6-phosphate + Protein histidine (R08366, EC 2.7.1.-). Catalysed by N-acetylgalactosamine PTS system EIIA component: manX (DAQ1742_00324); N-acetylgalactosamine PTS system EIIB component: agaV (DAQ1742_00327); N-acetylgalactosamine PTS system EIIC component: DAQ1742_00328; N-acetylgalactosamine PTS system EIID component: agaC (DAQ1742_00329).
- N-Acetyl-D-galactosamine 6-phosphate => D-Galactosamine 6-phosphate. N-Acetyl-D-galactosamine 6-phosphate + H2O <=> D-Galactosamine 6-phosphate + Acetate (R05168, EC 3.5.1.-). Catalysed by N-acetylgalactosamine-6-phosphate deacetylase: manD (DAQ1742_00325).
- D-Galactosamine 6-phosphate => D-Tagatose 6-phosphate. D-Galactosamine 6-phosphate + H2O <=> D-Tagatose 6-phosphate + Ammonia (R08365, EC 3.5.99.-). Catalysed by D-galactosamine 6-phosphate deaminase/isomerase: agaS (DAQ1742_00323).
- D-Galactosamine => D-Galactosamine 6-phosphate. D-Galactosamine + Protein N(pi)-phospho-L-histidine <=> D-Galactosamine 6-phosphate + Protein histidine (R08367, EC 2.7.1.-). Catalysed by N-acetylgalactosamine PTS system EIIA component: manX.

[Compounds on the reference map, across all species]
UDP-glucose; D-Glucose; UDP-alpha-D-galactose; D-Fructose 6-phosphate; Sucrose; D-Fructose; D-Glucose 1-phosphate; Glycerone phosphate; Glycerol; D-Glyceraldehyde 3-phosphate; D-Galactose; myo-Inositol; D-Mannose; Lactose; alpha-D-Glucose; alpha-D-Galactose 1-phosphate; Raffinose; D-Glyceraldehyde; alpha-D-Glucose 6-phosphate; D-Sorbitol; D-Tagatose; D-Galactonate; alpha-D-Galactose; D-Tagatose 6-phosphate; D-Galactose 6-phosphate; N-Acetyl-D-galactosamine; 2-Dehydro-3-deoxy-D-galactonate; alpha-D-Galactosyl-(1->3)-1D-myo-inositol; 2-Dehydro-3-deoxy-6-phospho-D-galactonate; Stachyose; Galactitol; D-Galactosamine; D-Galactono-1,5-lactone; D-Galactono-1,4-lactone; UDP-alpha-D-galactofuranose; D-Tagatose 1,6-bisphosphate; Lactose 6'-phosphate; Melibiitol; Epimelibiose; 3-beta-D-Galactosyl-sn-glycerol; Melibiose; D-Gal alpha 1->6D-Gal alpha 1->6D-Glucose; Galactan; Galactitol 1-phosphate; N-Acetyl-D-galactosamine 6-phosphate; D-Galactosamine 6-phosphate

Name of this pathway: Galactose metabolism - Dickeya aquatica
KEGG pathway daq00052
Class: Metabolism > Carbohydrate metabolism

[Modules complete in this genome]
- Galactose degradation, Leloir pathway, galactose => alpha-D-glucose-1P (M00632)
- UDP-Gal biosynthesis, Gal => UDP-Gal (M00554)

[Related pathways]
- Glycolysis / Gluconeogenesis; Pentose phosphate pathway; Pentose and glucuronate interconversions; Fructose and mannose metabolism; Amino sugar and nucleotide sugar metabolism
